Biosynthesis of secondary metabolites in Lachancea thermotolerans (part 1 of 5)
Subsystem of ecModel_batch_curated (Yeast-Species-GEMs, ec_Lachancea_thermotolerans_GEM), a genome-scale metabolic model of Lachancea thermotolerans. It holds 890 reactions and 270 genes.

reaction | equation | compartment | EC | gene rule | PMID
2-deoxy-D-arabino-heptulosonate 7-phosphate synthetase | D-erythrose 4-phosphate + H2O + phosphoenolpyruvate → 7-phospho-2-dehydro-3-deoxy-D-arabino-heptonic acid + phosphate | mitochondrion | 2.5.1.54 | ARO3 | -
4-hydroxy-L-threonine synthase | 4-(phosphonooxy)-L-threonine + H2O → 4-hydroxy-L-threonine + phosphate | cytoplasm | 4.2.3.1 | THR4 | -
acetyl-CoA C-acyltransferase (palmitoyl-CoA) | 3-oxooctadecanoyl-CoA + CoA → acetyl-CoA + palmitoyl-CoA | peroxisome | 2.3.1.16 | POT1 | -
citrate synthase, peroxisomal | acetyl-CoA + H2O + oxaloacetate → citrate + CoA + H+ | peroxisome | 2.3.3.16 | CIT2 | -
malate synthase | acetyl-CoA + glyoxylate + H2O → (S)-malate + CoA + H+ | peroxisome | 2.3.3.9 | MLS1 | -
malate dehydrogenase, peroxisomal (No1) | (S)-malate [peroxisome] + NAD [peroxisome] + 1.5432e-05 prot_C5DI45 [cytoplasm] → H+ [peroxisome] + NADH [peroxisome] + oxaloacetate [peroxisome] | several | - | MDH3 | -
aspartate transaminase (reversible) (No1) | L-glutamate [peroxisome] + oxaloacetate [peroxisome] + 4.8393e-07 prot_C5DGC6 [cytoplasm] → 2-oxoglutarate [peroxisome] + L-aspartate [peroxisome] | several | - | AAT2 | -
aspartate transaminase (No1) | 2-oxoglutarate [peroxisome] + L-aspartate [peroxisome] + 8.6266e-07 prot_C5DGC6 [cytoplasm] → L-glutamate [peroxisome] + oxaloacetate [peroxisome] | several | - | AAT2 | -
tyrosine transaminase (No1) | 3-(4-hydroxyphenyl)pyruvate [peroxisome] + L-glutamate [peroxisome] + 4.1459e-07 prot_C5DGC6 [cytoplasm] → 2-oxoglutarate [peroxisome] + L-tyrosine [peroxisome] | several | - | AAT2 | -
L-erythro-4-hydroxyglutamate:2-oxoglutarate aminotransferase (No1) | 2-oxoglutarate [peroxisome] + erythro-4-hydroxy-L-glutamic acid [peroxisome] + 8.6266e-07 prot_C5DGC6 [cytoplasm] → 4-hydroxy-2-oxoglutarate [peroxisome] + L-glutamate [peroxisome] | several | - | AAT2 | -
malate dehydrogenase, peroxisomal (reversible) (No1) | H+ [peroxisome] + NADH [peroxisome] + oxaloacetate [peroxisome] + 3.2413e-08 prot_C5DI45 [cytoplasm] → (S)-malate [peroxisome] + NAD [peroxisome] | several | - | MDH3 | -
acyl-CoA oxidase (hexadecanoyl-CoA) | oxygen + palmitoyl-CoA → hexadec-2-enoyl-CoA + hydrogen peroxide | peroxisome | 1.3.3.6 | POX1 | -
peroxisomal acyl-CoA thioesterase | H2O + palmitoyl-CoA → CoA + H+ + palmitate | peroxisome | 3.1.2.2 | TES1 | -
acetyl-CoA C-acyltransferase (tetracosanoyl-CoA) | 3-oxohexacosanoyl-CoA + CoA → acetyl-CoA + tetracosanoyl-CoA | peroxisome | 2.3.1.16 | POT1 | -
acyl-CoA oxidase (tetracosanoyl-CoA) | oxygen + tetracosanoyl-CoA → hydrogen peroxide + trans-tetracos-2-enoyl-CoA | peroxisome | 1.3.3.6 | POX1 | -
acetyl-CoA C-acyltransferase (myristoyl-CoA) | 3-oxopalmitoyl-CoA + CoA → acetyl-CoA + myristoyl-CoA | peroxisome | 2.3.1.16 | POT1 | -
acyl-CoA oxidase (tetradecanoyl-CoA) | myristoyl-CoA + oxygen → hydrogen peroxide + trans-tetradec-2-enoyl-CoA | peroxisome | 1.3.3.6 | POX1 | -
peroxisomal acyl-CoA thioesterase | H2O + myristoyl-CoA → CoA + H+ + myristate | peroxisome | 3.1.2.2 | TES1 | -
acetyl-CoA C-acyltransferase (lauroyl-CoA) | 3-oxotetradecanoyl-CoA + CoA → acetyl-CoA + lauroyl-CoA | peroxisome | 2.3.1.16 | POT1 | -
acyl-CoA oxidase (dodecanoyl-CoA) | lauroyl-CoA + oxygen → hydrogen peroxide + trans-dodec-2-enoyl-CoA | peroxisome | 1.3.3.6 | POX1 | -
peroxisomal acyl-CoA thioesterase | H2O + lauroyl-CoA → CoA + H+ + laurate | peroxisome | 3.1.2.2 | TES1 | -
acetyl-CoA C-acyltransferase (octanoyl-CoA) | 3-oxodecanoyl-CoA + CoA → acetyl-CoA + octanoyl-CoA | peroxisome | 2.3.1.16 | POT1 | -
peroxisomal acyl-CoA thioesterase | H2O + octanoyl-CoA → CoA + H+ + octanoate | peroxisome | 3.1.2.2 | TES1 | -
acyl-CoA oxidase (octanoyl-CoA) | octanoyl-CoA + oxygen → hydrogen peroxide + trans-oct-2-enoyl-CoA | peroxisome | 1.3.3.6 | POX1 | -
acetyl-CoA C-acyltransferase (decanoyl-CoA) | 3-oxolauroyl-CoA + CoA → acetyl-CoA + decanoyl-CoA | peroxisome | 2.3.1.16 | POT1 | -
acyl-CoA oxidase (decanoyl-CoA) | decanoyl-CoA + oxygen → hydrogen peroxide + trans-dec-2-enoyl-CoA | peroxisome | 1.3.3.6 | POX1 | -
peroxisomal acyl-CoA thioesterase | decanoyl-CoA + H2O → CoA + decanoate + H+ | peroxisome | 3.1.2.2 | TES1 | -
acetyl-CoA synthetase nuclear | acetate + ATP + CoA → acetyl-CoA + AMP + diphosphate | nucleus | 6.2.1.1 | ACS2 | -
acyl-CoA oxidase (hexacosanoyl-CoA) | hexacosanoyl-CoA + oxygen → hydrogen peroxide + trans-hexacos-2-enoyl-CoA | peroxisome | 1.3.3.6 | POX1 | -
adenosine monophosphate deaminase | AMP + H+ + H2O → ammonium + IMP | cytoplasm | 3.5.4.6 | AMD1 | -
inosine monophosphate cyclohydrolase (reversible) | H2O + IMP → phosphoribosyl-formamido-carboxamide | cytoplasm | 2.1.2.3, 3.5.4.10 | ADE16 or ADE17 | -
inosine monophosphate cyclohydrolase | phosphoribosyl-formamido-carboxamide → H2O + IMP | cytoplasm | 2.1.2.3, 3.5.4.10 | ADE16 or ADE17 | -
IMP dehydrogenase (No1) | H2O + IMP + NAD + 0.00011292 prot_C5DFK7 → H+ + NADH + xanthosine-5-phosphate | cytoplasm | - | - | -
phosphoribosylaminoimidazolecarboxamide formyltransferase (reversible) | phosphoribosyl-formamido-carboxamide + THF → 10-formyl-THF + AICAR | cytoplasm | 2.1.2.3, 3.5.4.10 | ADE16 or ADE17 | -
glycinamide ribotide transformylase | 10-formyl-THF + 5-phospho-ribosyl-glycineamide → 5'-phosphoribosyl-N-formylglycineamide + H+ + THF | cytoplasm | 2.1.2.2 | ADE8 | -
5'-phosphoribosylformyl glycinamidine synthetase | 5'-phosphoribosyl-N-formylglycineamide + ATP + H2O + L-glutamine → 5'-phosphoribosyl-N-formylglycineamidine + ADP + H+ + L-glutamate + phosphate | cytoplasm | 6.3.5.3 | ADE6 | -
phopshoribosylaminoimidazole synthetase | 5'-phosphoribosyl-N-formylglycineamidine + ATP → 5'-phosphoribosyl-5-aminoimidazole + ADP + 2 H+ + phosphate | cytoplasm | 6.3.3.1, 6.3.4.13 | ADE5,7 | -
phosphoribosylaminoimidazole-carboxylase (No1) | 5'-phosphoribosyl-5-aminoimidazole + ATP + CO2 + H2O + 6.9444e-06 prot_C5DJD4 → ADP + H+ + phosphate + phosphoribosyl-carboxy-aminoimidazole | cytoplasm | - | ADE2 | -
phosphoribosyl amino imidazolesuccinocarbozamide synthetase | ATP + L-aspartate + phosphoribosyl-carboxy-aminoimidazole → 5'-phosphoribosyl-4-(N-succinocarboxamide)-5-aminoimidazole + ADP + H+ + phosphate | cytoplasm | 6.3.2.6 | ADE1 | -
adenylosuccinate lyase (AICAR) (No1) | 5'-phosphoribosyl-4-(N-succinocarboxamide)-5-aminoimidazole + 3.7037e-05 prot_C5DBK4 → AICAR + fumarate | cytoplasm | - | ADE13 | -
phosphoribosylaminoimidazolecarboxamide formyltransferase | 10-formyl-THF + AICAR → phosphoribosyl-formamido-carboxamide + THF | cytoplasm | 2.1.2.3, 3.5.4.10 | ADE16 or ADE17 | -
glycine hydroxymethyltransferase | L-serine + THF → 5,10-methylenetetrahydrofolate + H2O + L-glycine | cytoplasm | 2.1.2.1 | SHM2 | -
glycine hydroxymethyltransferase (reversible) | 5,10-methylenetetrahydrofolate + H2O + L-glycine → L-serine + THF | cytoplasm | 2.1.2.1 | SHM2 | -
L-serine deaminase | L-serine → ammonium + pyruvate | cytoplasm | 4.3.1.17, 4.3.1.19 | CHA1 | -
pyruvate decarboxylase | H+ + pyruvate → acetaldehyde + CO2 | cytoplasm | 4.1.1.-, 4.1.1.1, 4.1.1.43, 4.1.1.74 | PDC6 or PDC1 or PDC5 | -
acetaldehyde condensation | 2 acetaldehyde → (R)-acetoin | cytoplasm | 4.1.1.-, 4.1.1.1, 4.1.1.43, 4.1.1.74 | PDC6 or PDC1 or PDC5 | -
aldehyde dehydrogenase (acetaldehyde, NADP) | acetaldehyde + H2O + NADP(+) → acetate + 2 H+ + NADPH | cytoplasm | 1.2.1.4 | ALD6 | -
acetyl-CoA synthetase (No1) | acetate + ATP + CoA + 2.9551e-08 prot_C5DMS2 → acetyl-CoA + AMP + diphosphate | cytoplasm | - | ACS1 | -
2-isopropylmalate synthase | 3-methyl-2-oxobutanoate + acetyl-CoA + H2O → 2-isopropylmalate + CoA + H+ | cytoplasm | 2.3.3.13 | LEU4 or LEU9 | -
2-isopropylmalate hydratase (reversible) (No1) | 2-isopropylmalate + 2.9965e-05 prot_C5DHW7 → 2-isopropylmaleic acid + H2O | cytoplasm | - | LEU1 | -
2-isopropylmalate hydratase (No1) | 2-isopropylmaleic acid + H2O + 2.9965e-05 prot_C5DHW7 → 2-isopropylmalate | cytoplasm | - | LEU1 | -
3-isopropylmalate dehydratase (reversible) (No1) | 2-isopropylmaleic acid + H2O + 2.9965e-05 prot_C5DHW7 → (2R,3S)-3-isopropylmalate | cytoplasm | - | LEU1 | -
3-isopropylmalate dehydratase (No1) | (2R,3S)-3-isopropylmalate + 2.9965e-05 prot_C5DHW7 → 2-isopropylmaleic acid + H2O | cytoplasm | - | LEU1 | -
3-isopropylmalate dehydrogenase (No1) | (2R,3S)-3-isopropylmalate + NAD + 3.0694e-05 prot_C5E3C4 → (2S)-2-isopropyl-3-oxosuccinate + H+ + NADH | cytoplasm | - | LEU2 | -
2-oxo-4-methyl-3-carboxypentanoate decarboxylation | (2S)-2-isopropyl-3-oxosuccinate + H+ → 4-methyl-2-oxopentanoate + CO2 | cytoplasm | 2.6.1.42 | BAT2 | -
4-methyl-2-oxopentanoate decarboxylase | 4-methyl-2-oxopentanoate + H+ → 3-methylbutanal + CO2 | cytoplasm | 4.1.1.- | THI3 | -
aldehyde dehydrogenase (isoamyl alcohol, NADP) | 3-methylbutanal + H+ + NADPH → isoamylol + NADP(+) | cytoplasm | 1.1.1.2 | ADH7 or ADH6 | -
aldehyde dehydrogenase (indole-3-acetaldehyde, NADP) | H2O + indol-3-ylacetaldehyde + NADP(+) → 2 H+ + indole-3-acetate + NADPH | cytoplasm | 1.2.1.4 | ALD6 | -
isocitrate dehydrogenase (NADP) | isocitrate + NADP(+) → 2-oxoglutarate + CO2 + NADPH | cytoplasm | 1.1.1.42 | IDP2 | -
glutamate synthase (NADH2) | 2-oxoglutarate + H+ + L-glutamine + NADH → 2 L-glutamate + NAD | cytoplasm | 1.4.1.14 | GLT1 | -
2-aminoadipate transaminase | 2-oxoadipic acid + L-glutamate → 2-oxoglutarate + L-2-aminoadipate | cytoplasm | 2.6.1.39, 2.6.1.57, 2.6.1.7 | YER152C or ARO8 or BNA3 | -
isoleucine transaminase | 2-oxoglutarate + L-isoleucine → (S)-3-methyl-2-oxopentanoate + L-glutamate | cytoplasm | 2.6.1.42 | BAT2 | -
3-methyl-2-oxopentanoate decarboxylase | (S)-3-methyl-2-oxopentanoate + H+ → 2-methylbutanal + CO2 | cytoplasm | 4.1.1.-, 4.1.1.1, 4.1.1.43, 4.1.1.74 | THI3 or PDC6 or PDC1 or PDC5 | -
aldehyde dehydrogenase (2-methylbutanol, NADP) | 2-methylbutanal + H+ + NADPH → 2-methylbutanol + NADP(+) | cytoplasm | 1.1.1.-, 1.1.1.2 | ADH7 or YPR1 or ADH6 | -
prephenate dehydrogenase (NADP) | NADP(+) + prephenate → 3-(4-hydroxyphenyl)pyruvate + CO2 + NADPH | cytoplasm | 1.3.1.13 | TYR1 | -
tyrosine transaminase | 3-(4-hydroxyphenyl)pyruvate + L-glutamate → 2-oxoglutarate + L-tyrosine | cytoplasm | 2.6.1.39, 2.6.1.57 | ARO8 | -
leucine transaminase | 2-oxoglutarate + L-leucine → 4-methyl-2-oxopentanoate + L-glutamate | cytoplasm | 2.6.1.42 | BAT2 | -
leucine transaminase (reversible) | 4-methyl-2-oxopentanoate + L-glutamate → 2-oxoglutarate + L-leucine | cytoplasm | 2.6.1.42 | BAT2 | -
phenylalanine transaminase | 2-oxoglutarate + L-phenylalanine → keto-phenylpyruvate + L-glutamate | cytoplasm | 2.6.1.39, 2.6.1.57 | ARO8 | -
tryptophan transaminase | keto-phenylpyruvate + L-tryptophan → indole-3-pyruvate + L-phenylalanine | cytoplasm | 2.6.1.57, 2.6.1.7 | ARO9 | -
indole-3-pyruvate decarboxylase | H+ + indole-3-pyruvate → CO2 + indol-3-ylacetaldehyde | cytoplasm | 4.1.1.-, 4.1.1.1, 4.1.1.43, 4.1.1.74 | PDC6 or PDC1 or PDC5 | -
aldehyde dehydrogenase (tryptophol, NAD) (No1) | H+ + indol-3-ylacetaldehyde + NADH + 8.0515e-06 prot_C5E209 → NAD + tryptophol | cytoplasm | - | SFA1 | -
phenylalanine transaminase | L-phenylalanine + pyruvate → keto-phenylpyruvate + L-alanine | cytoplasm | 2.6.1.57, 2.6.1.7 | ARO9 | -
phenylalanine transaminase (reversible) | keto-phenylpyruvate + L-glutamate → 2-oxoglutarate + L-phenylalanine | cytoplasm | 2.6.1.39, 2.6.1.57 | ARO8 | -
tryptophan transaminase | 2-oxoglutarate + L-tryptophan → indole-3-pyruvate + L-glutamate | cytoplasm | 2.6.1.39, 2.6.1.57 | ARO8 | -
glutamyl-tRNA synthetase | ATP + L-glutamate + tRNA(Glu) → AMP + diphosphate + Glu-tRNA(Glu) | cytoplasm | 6.1.1.17 | GUS1 | -
histidinol-phosphate transaminase | 3-(imidazol-4-yl)-2-oxopropyl dihydrogen phosphate + L-glutamate → 2-oxoglutarate + L-histidinol phosphate | cytoplasm | 2.6.1.9 | HIS5 | -
valine transaminase | 2-oxoglutarate + L-valine → 3-methyl-2-oxobutanoate + L-glutamate | cytoplasm | 2.6.1.42 | BAT2 | -
3-methyl-2-oxobutanoate decarboxylase | 3-methyl-2-oxobutanoate + H+ → CO2 + isobutyraldehyde | cytoplasm | 4.1.1.-, 4.1.1.1, 4.1.1.43, 4.1.1.74 | PDC6 or PDC1 or PDC5 | -
aldehyde dehydrogenase (isobutyl alcohol, NADP) | H+ + isobutyraldehyde + NADPH → isobutanol + NADP(+) | cytoplasm | 1.1.1.2 | ADH7 or ADH6 | -
glucose 6-phosphate dehydrogenase (No1) | D-glucose 6-phosphate + NADP(+) + 3.3467e-06 prot_C5E1X3 → 6-O-phosphono-D-glucono-1,5-lactone + H+ + NADPH | cytoplasm | - | ZWF1 | -
6-phosphogluconolactonase | 6-O-phosphono-D-glucono-1,5-lactone + H2O → 6-phospho-D-gluconate + H+ | cytoplasm | 3.1.1.31 | SOL4 or SOL3 | -
phosphogluconate dehydrogenase (No1) | 6-phospho-D-gluconate + NADP(+) + 3.8052e-06 prot_C5DD65 → CO2 + D-ribulose 5-phosphate + NADPH | cytoplasm | - | GND2 | -
ribose-5-phosphate isomerase | D-ribulose 5-phosphate → ribose-5-phosphate | cytoplasm | 5.3.1.6 | RKI1 | -
phosphoribosylpyrophosphate synthetase | ATP + ribose-5-phosphate → AMP + H+ + PRPP | cytoplasm | 2.7.6.1 | (PRS1 and PRS2) or (PRS1 and PRS3) or (PRS1 and PRS4) or (PRS2 and PRS5) or (PRS4 and PRS5) | -
anthranilate phosphoribosyltransferase | anthranilate + PRPP → diphosphate + N-(5-phospho-beta-D-ribosyl)anthranilate | cytoplasm | 2.4.2.18 | TRP4 | -
phosphoribosylanthranilate isomerase | N-(5-phospho-beta-D-ribosyl)anthranilate → 1-(2-carboxyphenylamino)-1-deoxy-D-ribulose 5-phosphate | cytoplasm | 5.3.1.24 | TRP1 | -
indole-3-glycerol-phosphate synthase | 1-(2-carboxyphenylamino)-1-deoxy-D-ribulose 5-phosphate + H+ → 1-C-(indol-3-yl)glycerol 3-phosphate + CO2 + H2O | cytoplasm | 4.1.1.48, 4.1.3.27 | TRP3 | -
tryptophan synthase (indoleglycerol phosphate) (No1) | 1-C-(indol-3-yl)glycerol 3-phosphate + L-serine + 0.012456 prot_C5DHV1 → glyceraldehyde 3-phosphate + H2O + L-tryptophan | cytoplasm | - | TRP5 | -
glyceraldehyde-3-phosphate dehydrogenase (No1) | glyceraldehyde 3-phosphate + NAD + phosphate + 9.5785e-06 prot_C5DNB9 → 1,3-bisphospho-D-glycerate + H+ + NADH | cytoplasm | - | - | -
diphosphoglyceromutase (No1) | 1,3-bisphospho-D-glycerate + 5.2411e-07 prot_C5DMB1 → 2,3-bisphospho-D-glyceric acid + H+ | cytoplasm | - | GPM1 | -
diphosphoglyceromutase (reversible) (No1) | 2,3-bisphospho-D-glyceric acid + H+ + 5.2411e-07 prot_C5DMB1 → 1,3-bisphospho-D-glycerate | cytoplasm | - | GPM1 | -
phosphoglycerate kinase (No1) | 1,3-bisphospho-D-glycerate + ADP + 2.8842e-07 prot_C5E3H6 → 3-phosphonato-D-glycerate(3-) + ATP | cytoplasm | - | PGK1 | -
phosphoglycerate mutase (arm) | 3-phosphonato-D-glycerate(3-) → pmet_r_0893 | cytoplasm | - | YOR283W or GPM1 | -
phosphoglycerate mutase (No1) | pmet_r_0893 + 5.2411e-07 prot_C5DF76 → 2-phospho-D-glyceric acid | cytoplasm | - | YOR283W | -
enolase | 2-phospho-D-glyceric acid → H2O + phosphoenolpyruvate | cytoplasm | 4.2.1.11 | ERR2 or ENO1 or ENO2 or ERR3 or ERR1 | -
3-deoxy-D-arabino-heptulosonate 7-phosphate synthetase | D-erythrose 4-phosphate + H2O + phosphoenolpyruvate → 7-phospho-2-dehydro-3-deoxy-D-arabino-heptonic acid + phosphate | cytoplasm | 2.5.1.54 | ARO3 | -
3-dehydroquinate synthase (No1) | 7-phospho-2-dehydro-3-deoxy-D-arabino-heptonic acid + 8.9606e-07 prot_C5DN02 → 3-dehydroquinate + phosphate | cytoplasm | - | ARO1 | -
3-dehydroquinate dehydratase (No1) | 3-dehydroquinate + 8.9606e-07 prot_C5DN02 → 3-dehydroshikimate + H2O | cytoplasm | - | ARO1 | -
shikimate dehydrogenase (No1) | 3-dehydroshikimate + H+ + NADPH + 2.898e-06 prot_C5DN02 → NADP(+) + shikimate | cytoplasm | - | ARO1 | -
shikimate kinase (No1) | ATP + shikimate + 4.6296e-06 prot_C5DN02 → 3-phosphoshikimic acid + ADP + H+ | cytoplasm | - | ARO1 | -
3-phosphoshikimate 1-carboxyvinyltransferase (No1) | 3-phosphoshikimic acid + phosphoenolpyruvate + 8.2672e-06 prot_C5DN02 → 5-O-(1-carboxyvinyl)-3-phosphoshikimic acid + phosphate | cytoplasm | - | ARO1 | -
chorismate synthase (No1) | 5-O-(1-carboxyvinyl)-3-phosphoshikimic acid + 0.00031928 prot_C5DL16 → chorismate + phosphate | cytoplasm | - | ARO2 | -
anthranilate synthase | chorismate + L-glutamine → anthranilate + H+ + L-glutamate + pyruvate | cytoplasm | 4.1.3.27 | TRP2 and TRP3 | -
saccharopine dehydrogenase (NADP, L-glutamate forming) | H+ + L-allysine + L-glutamate + NADPH → H2O + L-saccharopine + NADP(+) | cytoplasm | 1.5.1.10 | LYS9 | -
saccharopine dehydrogenase (NAD, L-lysine forming) (No1) | H2O + L-saccharopine + NAD + 1.4775e-05 prot_C5DDF5 → 2-oxoglutarate + H+ + L-lysine + NADH | cytoplasm | - | LYS1 | -
2-aminoadipate transaminase (reversible) | 2-oxoglutarate + L-2-aminoadipate → 2-oxoadipic acid + L-glutamate | cytoplasm | 2.6.1.39, 2.6.1.57, 2.6.1.7 | YER152C or ARO8 or BNA3 | -
isoleucine transaminase (reversible) | (S)-3-methyl-2-oxopentanoate + L-glutamate → 2-oxoglutarate + L-isoleucine | cytoplasm | 2.6.1.42 | BAT2 | -
isocitrate dehydrogenase (NADP) (reversible) | 2-oxoglutarate + CO2 + NADPH → isocitrate + NADP(+) | cytoplasm | 1.1.1.42 | IDP2 | -
isocitrate lyase | isocitrate → glyoxylate + succinate | cytoplasm | 4.1.3.1, 4.1.3.30 | ICL1 | -
alanine glyoxylate aminotransferase | glyoxylate + L-alanine → L-glycine + pyruvate | cytoplasm | 2.6.1.44 | AGX1 | -
phosphoribosylglycinamidine synthetase | 5-phosphoribosylamine + ATP + L-glycine → 5-phospho-ribosyl-glycineamide + ADP + H+ + phosphate | cytoplasm | 6.3.3.1, 6.3.4.13 | ADE5,7 | -
pyruvate decarboxylase (acetoin-forming) | acetaldehyde + H+ + pyruvate → (R)-acetoin + CO2 | cytoplasm | 4.1.1.-, 4.1.1.1, 4.1.1.43, 4.1.1.74 | PDC6 or PDC1 or PDC5 | -
tyrosine transaminase (reversible) | L-tyrosine + pyruvate → 3-(4-hydroxyphenyl)pyruvate + L-alanine | cytoplasm | 2.6.1.57, 2.6.1.7 | ARO9 | -
tyrosine transaminase | 3-(4-hydroxyphenyl)pyruvate + L-alanine → L-tyrosine + pyruvate | cytoplasm | 2.6.1.57, 2.6.1.7 | ARO9 | -
tyrosine transaminase (reversible) | 2-oxoglutarate + L-tyrosine → 3-(4-hydroxyphenyl)pyruvate + L-glutamate | cytoplasm | 2.6.1.39, 2.6.1.57 | ARO8 | -
valine transaminase (reversible) | 3-methyl-2-oxobutanoate + L-glutamate → 2-oxoglutarate + L-valine | cytoplasm | 2.6.1.42 | BAT2 | -
aspartate transaminase (arm) | 2-oxoglutarate + L-aspartate → pmet_r_0216 | cytoplasm | - | AAT2 or AAT1 | -
aspartate transaminase (No1) | pmet_r_0216 + 8.6266e-07 prot_C5DGC6 → L-glutamate + oxaloacetate | cytoplasm | - | AAT2 | -
glutamate decarboxylase (No1) | H+ + L-glutamate + 4.6874e-06 prot_C5DIP3 → CO2 + gamma-aminobutyrate | cytoplasm | - | GAD1 | -
aspartate transaminase (reversible) (arm) | L-glutamate + oxaloacetate → pmet_r_0216_REV | cytoplasm | - | AAT2 or AAT1 | -
aspartate transaminase (reversible) (No1) | 4.8393e-07 prot_C5DGC6 + pmet_r_0216_REV → 2-oxoglutarate + L-aspartate | cytoplasm | - | AAT2 | -
L-erythro-4-hydroxyglutamate:2-oxoglutarate aminotransferase (No1) | 2-oxoglutarate + erythro-4-hydroxy-L-glutamic acid + 8.6266e-07 prot_C5DGC6 → 4-hydroxy-2-oxoglutarate + L-glutamate | cytoplasm | - | AAT2 | -
ornithine transaminase (No1) | 2-oxoglutarate + ornithine + 2.8534e-06 prot_C5DFL2 → L-glutamate + L-glutamic 5-semialdehyde | cytoplasm | - | CAR2 | -
argininosuccinate synthase | ATP + L-aspartate + L-citrulline → (N(omega)-L-arginino)succinic acid + AMP + diphosphate + H+ | cytoplasm | 6.3.4.5 | ARG1 | -
argininosuccinate lyase | (N(omega)-L-arginino)succinic acid → fumarate + L-arginine | cytoplasm | 4.3.2.1 | ARG4 | -
fumarase, cytoplasmic | fumarate + H2O → (S)-malate | cytoplasm | 4.2.1.2 | FUM1 | -
malate dehydrogenase, cytoplasmic | (S)-malate + NAD → H+ + NADH + oxaloacetate | cytoplasm | 1.1.1.37 | MDH2 | -
phosphoenolpyruvate carboxykinase | ATP + oxaloacetate → ADP + CO2 + phosphoenolpyruvate | cytoplasm | 4.1.1.49 | PCK1 | -
enolase (reversible) | H2O + phosphoenolpyruvate → 2-phospho-D-glyceric acid | cytoplasm | 4.2.1.11 | ERR2 or ENO1 or ENO2 or ERR3 or ERR1 | -
phosphoglycerate mutase (reversible) (arm) | 2-phospho-D-glyceric acid → pmet_r_0893_REV | cytoplasm | - | YOR283W or GPM1 | -
phosphoglycerate mutase (reversible) (No1) | 5.2411e-07 prot_C5DF76 + pmet_r_0893_REV → 3-phosphonato-D-glycerate(3-) | cytoplasm | - | YOR283W | -
phosphoglycerate kinase (reversible) (No1) | 3-phosphonato-D-glycerate(3-) + ATP + 7.8468e-07 prot_C5E3H6 → 1,3-bisphospho-D-glycerate + ADP | cytoplasm | - | PGK1 | -
glyceraldehyde-3-phosphate dehydrogenase (reversible) (No1) | 1,3-bisphospho-D-glycerate + H+ + NADH + 3.7742e-06 prot_C5DNB9 → glyceraldehyde 3-phosphate + NAD + phosphate | cytoplasm | - | - | -
transaldolase (No1) | glyceraldehyde 3-phosphate + sedoheptulose 7-phosphate + 2.1368e-05 prot_C5DNI7 → D-erythrose 4-phosphate + D-fructose 6-phosphate | cytoplasm | - | TAL1 | -
transketolase 2 (No1) | D-erythrose 4-phosphate + D-xylulose 5-phosphate + 2.851e-06 prot_C5DLC4 → D-fructose 6-phosphate + glyceraldehyde 3-phosphate | cytoplasm | - | TKL2 | -
phosphofructokinase (No1) | ATP + D-fructose 6-phosphate + 7.7809e-07 prot_C5DBW5 → ADP + D-fructose 1,6-bisphosphate + H+ | cytoplasm | - | PFK1 | -
fructose-bisphosphatase | D-fructose 1,6-bisphosphate + H2O → D-fructose 6-phosphate + phosphate | cytoplasm | 3.1.3.11 | FBP1 | -
glucose-6-phosphate isomerase (reversible) (No1) | D-fructose 6-phosphate + 4.2735e-07 prot_C5DII0 → D-glucose 6-phosphate | cytoplasm | - | PGI1 | -
phosphoglucomutase | D-glucose 6-phosphate → D-glucose 1-phosphate | cytoplasm | 5.4.2.2 | PGM2 or PGM1 | -
phosphoglucomutase (reversible) | D-glucose 1-phosphate → D-glucose 6-phosphate | cytoplasm | 5.4.2.2 | PGM2 or PGM1 | -
glucose-6-phosphate isomerase (No1) | D-glucose 6-phosphate + 2.7778e-07 prot_C5DII0 → D-fructose 6-phosphate | cytoplasm | - | PGI1 | -
mannose-6-phosphate isomerase (reversible) (No1) | D-fructose 6-phosphate + 1.9701e-06 prot_C5DJ34 → D-mannose 6-phosphate | cytoplasm | - | PMI40 | -
mannose-6-phosphate isomerase (No1) | D-mannose 6-phosphate + 1.3889e-05 prot_C5DJ34 → D-fructose 6-phosphate | cytoplasm | - | PMI40 | -
transaldolase (reversible) (No1) | D-erythrose 4-phosphate + D-fructose 6-phosphate + 1.213e-05 prot_C5DNI7 → glyceraldehyde 3-phosphate + sedoheptulose 7-phosphate | cytoplasm | - | TAL1 | -
fructose-bisphosphate aldolase (reversible) (No1) | dihydroxyacetone phosphate + glyceraldehyde 3-phosphate + 0.13889 prot_C5DGT9 → D-fructose 1,6-bisphosphate | cytoplasm | - | FBA1 | -
fructose-bisphosphate aldolase (No1) | D-fructose 1,6-bisphosphate + 6.0386e-06 prot_C5DGT9 → dihydroxyacetone phosphate + glyceraldehyde 3-phosphate | cytoplasm | - | FBA1 | -
glycerol-3-phosphate dehydrogenase (NAD) (No1) | dihydroxyacetone phosphate + H+ + NADH + 7.1225e-07 prot_C5DKQ4 → glycerol 3-phosphate + NAD | cytoplasm | - | GPD2 | -
triose-phosphate isomerase (No1) | dihydroxyacetone phosphate + 5.5556e-07 prot_C5DDZ8 → glyceraldehyde 3-phosphate | cytoplasm | - | TPI1 | -
transketolase 1 (reversible) (No1) | glyceraldehyde 3-phosphate + sedoheptulose 7-phosphate + 2.851e-06 prot_C5DLC4 → D-xylulose 5-phosphate + ribose-5-phosphate | cytoplasm | - | TKL2 | -
transketolase 1 (No1) | D-xylulose 5-phosphate + ribose-5-phosphate + 2.851e-06 prot_C5DLC4 → glyceraldehyde 3-phosphate + sedoheptulose 7-phosphate | cytoplasm | - | TKL2 | -
transketolase 2 (reversible) (No1) | D-fructose 6-phosphate + glyceraldehyde 3-phosphate + 2.851e-06 prot_C5DLC4 → D-erythrose 4-phosphate + D-xylulose 5-phosphate | cytoplasm | - | TKL2 | -
sedoheptulose 1,7-bisphosphate D-glyceraldehyde-3-phosphate-lyase (reversible) (No1) | D-erythrose 4-phosphate + dihydroxyacetone phosphate + 0.13889 prot_C5DGT9 → sedoheptulose 1,7-bisphosphate | cytoplasm | - | FBA1 | -
sedoheptulose bisphosphatase | sedoheptulose 1,7-bisphosphate → phosphate + sedoheptulose 7-phosphate | cytoplasm | 3.1.3.37 | SHB17 | -
phosphofructokinase (s7p) (No1) | ATP + sedoheptulose 7-phosphate + 7.7809e-07 prot_C5DBW5 → ADP + H+ + sedoheptulose 1,7-bisphosphate | cytoplasm | - | PFK1 | -
sedoheptulose 1,7-bisphosphate D-glyceraldehyde-3-phosphate-lyase (No1) | sedoheptulose 1,7-bisphosphate + 0.092593 prot_C5DGT9 → D-erythrose 4-phosphate + dihydroxyacetone phosphate | cytoplasm | - | FBA1 | -
D-fructose 1-phosphate D-glyceraldehyde-3-phosphate-lyase (reversible) (No1) | D-glyceraldehyde + dihydroxyacetone phosphate + 0.13889 prot_C5DGT9 → D-fructose 1-phosphate | cytoplasm | - | FBA1 | -
D-fructose 1-phosphate D-glyceraldehyde-3-phosphate-lyase (No1) | D-fructose 1-phosphate + 4.5687e-05 prot_C5DGT9 → D-glyceraldehyde + dihydroxyacetone phosphate | cytoplasm | - | FBA1 | -
ribulose 5-phosphate 3-epimerase (reversible) (No1) | D-xylulose 5-phosphate + 2.1368e-07 prot_C5DKN4 → D-ribulose 5-phosphate | cytoplasm | - | RPE1 | -
3,4-dihydroxy-2-butanone-4-phosphate synthase (No1) | D-ribulose 5-phosphate + 3.9683e-05 prot_C5DEJ3 → 2-hydroxy-3-oxobutyl phosphate + formate + H+ | cytoplasm | - | RIB3 | -
riboflavin synthase (No1) | 2-hydroxy-3-oxobutyl phosphate + 5-amino-6-(D-ribitylamino)uracil + 0.003655 prot_C5DJW7 → 6,7-dimethyl-8-(1-D-ribityl)lumazine + 2 H2O + phosphate | cytoplasm | - | RIB4 | -
riboflavin synthase | 2 6,7-dimethyl-8-(1-D-ribityl)lumazine → 5-amino-6-(D-ribitylamino)uracil + riboflavin | cytoplasm | 2.5.1.9 | RIB5 | -
ribulose 5-phosphate 3-epimerase (No1) | D-ribulose 5-phosphate + 2.1368e-07 prot_C5DKN4 → D-xylulose 5-phosphate | cytoplasm | - | RPE1 | -
triose-phosphate isomerase (reversible) (No1) | glyceraldehyde 3-phosphate + 1.6633e-08 prot_C5DDZ8 → dihydroxyacetone phosphate | cytoplasm | - | TPI1 | -
phosphopentomutase (reversible) | ribose-5-phosphate → alpha-D-ribose 1-phosphate(2-) | cytoplasm | 5.4.2.2, 5.4.2.7 | PGM1 or PGM2 or PRM15 | -
phosphopentomutase | alpha-D-ribose 1-phosphate(2-) → ribose-5-phosphate | cytoplasm | 5.4.2.2, 5.4.2.7 | PGM1 or PGM2 or PRM15 | -
ribose-5-phosphate isomerase (reversible) | ribose-5-phosphate → D-ribulose 5-phosphate | cytoplasm | 5.3.1.6 | RKI1 | -
guanosine phosphorylase (reversible) (No1) | alpha-D-ribose 1-phosphate(2-) + guanine + 1.7581e-06 prot_C5E222 → guanosine + phosphate | cytoplasm | - | PNP1 | -
guanosine phosphorylase (No1) | guanosine + phosphate + 4.7081e-06 prot_C5E222 → alpha-D-ribose 1-phosphate(2-) + guanine | cytoplasm | - | PNP1 | -
inosine phosphorylase (reversible) (No1) | alpha-D-ribose 1-phosphate(2-) + hypoxanthine + 2.1872e-06 prot_C5E222 → inosine + phosphate | cytoplasm | - | PNP1 | -
inosine phosphorylase (No1) | inosine + phosphate + 2.3343e-06 prot_C5E222 → alpha-D-ribose 1-phosphate(2-) + hypoxanthine | cytoplasm | - | PNP1 | -
hypoxanthine phosphoribosyltransferase (Hypoxanthine) | hypoxanthine + PRPP → diphosphate + IMP | cytoplasm | 2.4.2.8 | HPT1 | -
guanine phosphoribosyltransferase | guanine + PRPP → diphosphate + GMP | cytoplasm | 2.4.2.8 | HPT1 | -
phosphomannomutase (reversible) (No1) | D-mannose 6-phosphate + 2.775e-05 prot_C5DNR1 → D-mannose 1-phosphate | cytoplasm | - | SEC53 | -
mannose-1-phosphate guanylyltransferase | D-mannose 1-phosphate + GTP + H+ → diphosphate + GDP-alpha-D-mannose | cytoplasm | 2.7.7.13 | PSA1 | -
phosphomannomutase (No1) | D-mannose 1-phosphate + 6.3131e-05 prot_C5DNR1 → D-mannose 6-phosphate | cytoplasm | - | SEC53 | -
phosphoglycerate mutase (reversible) (No2) | 5.2411e-07 prot_C5DMB1 + pmet_r_0893_REV → 3-phosphonato-D-glycerate(3-) | cytoplasm | - | GPM1 | -
pyruvate kinase (No1) | ADP + H+ + phosphoenolpyruvate + 1.1973e-06 prot_C5DG09 → ATP + pyruvate | cytoplasm | - | PYK2 | -
malate dehydrogenase, cytoplasmic (reversible) | H+ + NADH + oxaloacetate → (S)-malate + NAD | cytoplasm | 1.1.1.37 | MDH2 | -
fumarase, cytoplasmic (reversible) | (S)-malate → fumarate + H2O | cytoplasm | 4.2.1.2 | FUM1 | -
argininosuccinate lyase (reversible) | fumarate + L-arginine → (N(omega)-L-arginino)succinic acid | cytoplasm | 4.3.2.1 | ARG4 | -
argininosuccinate synthase (reversible) | (N(omega)-L-arginino)succinic acid + AMP + diphosphate + H+ → ATP + L-aspartate + L-citrulline | cytoplasm | 6.3.4.5 | ARG1 | -
asparagine synthase (glutamine-hydrolysing) | ATP + H2O + L-aspartate + L-glutamine → AMP + diphosphate + H+ + L-asparagine + L-glutamate | cytoplasm | 6.3.5.4 | ASN2 or ASN1 | -
L-asparaginase | H2O + L-asparagine → ammonium + L-aspartate | cytoplasm | 3.5.1.1 | ASP1 | -
aspartate kinase (No1) | ATP + L-aspartate + 1.2237e-06 prot_C5DBN1 → 4-phospho-L-aspartate + ADP | cytoplasm | - | HOM3 | -
aspartate-semialdehyde dehydrogenase | 4-phospho-L-aspartate + H+ + NADPH → L-aspartate 4-semialdehyde + NADP(+) + phosphate | cytoplasm | 1.2.1.11 | HOM2 | -
homoserine dehydrogenase (NADH) (No1) | H+ + L-aspartate 4-semialdehyde + NADH + 1.2302e-05 prot_C5DFS1 → L-homoserine + NAD | cytoplasm | - | HOM6 | -
homoserine kinase | ATP + L-homoserine → ADP + H+ + O-phospho-L-homoserine | cytoplasm | 2.7.1.39 | THR1 | -
threonine synthase | H2O + O-phospho-L-homoserine → L-threonine + phosphate | cytoplasm | 4.2.3.1 | THR4 | -
L-threonine deaminase | L-threonine → 2-oxobutanoate + ammonium | cytoplasm | 4.3.1.17, 4.3.1.19 | CHA1 | -
threonine aldolase | L-threonine → acetaldehyde + L-glycine | cytoplasm | 4.1.2.48 | GLY1 | -
alcohol dehydrogenase, (acetaldehyde to ethanol) | acetaldehyde + H+ + NADH → ethanol + NAD | cytoplasm | 1.1.1.1 | ADH5 or ADH1 | -
alcohol dehydrogenase (ethanol to acetaldehyde) | ethanol + NAD → acetaldehyde + H+ + NADH | cytoplasm | 1.1.1.1 | ADH2 | -
acetaldehyde dehydrogenase | acetaldehyde + H2O + NAD → acetate + H+ + NADH | cytoplasm | 1.2.1.3 | HFD1 or ALD2 or ALD5 or ALD4 | -
homoserine dehydrogenase (NADP) (No1) | H+ + L-aspartate 4-semialdehyde + NADPH + 1.2302e-05 prot_C5DFS1 → L-homoserine + NADP(+) | cytoplasm | - | HOM6 | -
adenylosuccinate lyase (reversible) (No1) | AMP + fumarate + 9.5785e-05 prot_C5DBK4 → adenylo-succinate | cytoplasm | - | ADE13 | -
adenylosuccinate lyase (No1) | adenylo-succinate + 3.7037e-05 prot_C5DBK4 → AMP + fumarate | cytoplasm | - | ADE13 | -
arginase (No1) | H2O + L-arginine + 0.0010288 prot_C5DGY9 → ornithine + urea | cytoplasm | - | CAR1 | -
ornithine carbamoyltransferase | carbamoyl phosphate + ornithine → H+ + L-citrulline + phosphate | cytoplasm | 2.1.3.3 | ARG3 | -
ornithine decarboxylase | H+ + ornithine → CO2 + putrescine | cytoplasm | 4.1.1.17 | SPE1 | -
aspartate transaminase (reversible) (No2) | 4.8393e-07 prot_C5DGI0 + pmet_r_0216_REV → 2-oxoglutarate + L-aspartate | cytoplasm | - | AAT1 | -
aspartate transaminase (No2) | pmet_r_0216 + 8.6266e-07 prot_C5DGI0 → L-glutamate + oxaloacetate | cytoplasm | - | AAT1 | -
phenylalanine transaminase (reversible) | keto-phenylpyruvate + L-alanine → L-phenylalanine + pyruvate | cytoplasm | 2.6.1.57, 2.6.1.7 | ARO9 | -
malate synthase | acetyl-CoA + glyoxylate + H2O → (S)-malate + CoA + H+ | cytoplasm | 2.3.3.9 | DAL7 or MLS1 | -
cis-aconitate(3-) to isocitrate (reversible) | isocitrate → cis-aconitate + H2O | cytoplasm | 4.2.1.3 | ACO1 | -
cis-aconitate(3-) to isocitrate | cis-aconitate + H2O → isocitrate | cytoplasm | 4.2.1.3 | ACO1 | -
citrate to cis-aconitate(3-), cytoplasmic (reversible) | cis-aconitate + H2O → citrate | cytoplasm | 4.2.1.3 | ACO1 | -
citrate to cis-aconitate(3-), cytoplasmic | citrate → cis-aconitate + H2O | cytoplasm | 4.2.1.3 | ACO1 | -
chorismate mutase (No1) | chorismate + 7.6947e-07 prot_C5DIU4 → prephenate | cytoplasm | - | ARO7 | -
phosphoglycerate mutase (No2) | 5.2411e-07 prot_C5DMB1 + pmet_r_0893 → 2-phospho-D-glyceric acid | cytoplasm | - | GPM1 | -
ATP phosphoribosyltransferase | ATP + PRPP → 5-phosphoribosyl-ATP + diphosphate | cytoplasm | 2.4.2.17 | HIS1 | -
phosphoribosyl-ATP pyrophosphatase (No1) | 5-phosphoribosyl-ATP + H2O + 7.9365e-06 prot_C5DK34 → 1-(5-phosphoribosyl)-5'-AMP + diphosphate + H+ | cytoplasm | - | HIS4 | -
phosphoribosyl-AMP cyclohydrolase (No1) | 1-(5-phosphoribosyl)-5'-AMP + H2O + 7.9365e-06 prot_C5DK34 → 1-(5-phospho-D-ribosyl)-5-[(5-phospho-D-ribosylamino)methylideneamino]imidazole-4-carboxamide | cytoplasm | - | HIS4 | -
1-(5-phosphoribosyl)-5-[(5-phosphoribosylamino)methylideneamino)imidazole-4-carboxamide isomerase (No1) | 1-(5-phospho-D-ribosyl)-5-[(5-phospho-D-ribosylamino)methylideneamino]imidazole-4-carboxamide + 8.6806e-06 prot_C5DHI6 → 5-[(5-phospho-1-deoxy-D-ribulos-1-ylamino)methylideneamino]-1-(5-phospho-D-ribosyl)imidazole-4-carboxamide | cytoplasm | - | HIS6 | -
Imidazole-glycerol-3-phosphate synthase (No1) | 5-[(5-phospho-1-deoxy-D-ribulos-1-ylamino)methylideneamino]-1-(5-phospho-D-ribosyl)imidazole-4-carboxamide + L-glutamine + 4.4452e-08 prot_C5E2I9 → AICAR + D-erythro-1-(imidazol-4-yl)glycerol 3-phosphate + H+ + L-glutamate | cytoplasm | - | HIS7 | -
imidazoleglycerol-phosphate dehydratase (No1) | D-erythro-1-(imidazol-4-yl)glycerol 3-phosphate + 2.7778e-07 prot_C5DET9 → 3-(imidazol-4-yl)-2-oxopropyl dihydrogen phosphate + H2O | cytoplasm | - | HIS3 | -
phosphoribosylpyrophosphate amidotransferase (No1) | H2O + L-glutamine + PRPP + 9.7982e-05 prot_C5DD99 → 5-phosphoribosylamine + diphosphate + L-glutamate | cytoplasm | - | ADE4 | -
aldehyde dehydrogenase (isobutyl alcohol, NAD) (No1) | H+ + isobutyraldehyde + NADH + 8.0515e-06 prot_C5E209 → isobutanol + NAD | cytoplasm | - | SFA1 | -
histidinol-phosphatase (No1) | H2O + L-histidinol phosphate + 1.298e-07 prot_C5E3F8 → L-histidinol + phosphate | cytoplasm | - | HIS2 | -
histidinol dehydrogenase (No1) | H2O + L-histidinol + 2 NAD + 7.9365e-06 prot_C5DK34 → 3 H+ + L-histidine + 2 NADH | cytoplasm | - | HIS4 | -
aldehyde dehydrogenase (2-methylbutanol, NAD) (No1) | 2-methylbutanal + H+ + NADH + 8.0515e-06 prot_C5E209 → 2-methylbutanol + NAD | cytoplasm | - | SFA1 | -
L-aminoadipate-semialdehyde dehydrogenase (NADPH) | ATP + H+ + L-2-aminoadipate + NADPH → AMP + diphosphate + L-allysine + NADP(+) | cytoplasm | 1.2.1.31, 1.2.1.95, 2.7.8.7 | LYS2 and LYS5 | -
aldehyde dehydrogenase (isoamyl alcohol, NAD) (No1) | 3-methylbutanal + H+ + NADH + 8.0515e-06 prot_C5E209 → isoamylol + NAD | cytoplasm | - | SFA1 | -
acetyl-CoA C-acetyltransferase | 2 acetyl-CoA → acetoacetyl-CoA + CoA | cytoplasm | 2.3.1.9 | ERG10 | -
acetyl-CoA C-acetyltransferase (reversible) | acetoacetyl-CoA + CoA → 2 acetyl-CoA | cytoplasm | 2.3.1.9 | ERG10 | -
acetyl-CoA carboxylase, reaction | acetyl-CoA + ATP + bicarbonate → ADP + H+ + malonyl-CoA + phosphate | cytoplasm | 6.3.4.14 | BPL1 and ACC1 | -
hydroxymethylglutaryl CoA synthase (No1) | acetoacetyl-CoA + acetyl-CoA + H2O + 8.33334e-06 prot_C5DIY6 → 3-hydroxy-3-methylglutaryl-CoA + CoA + H+ | cytoplasm | - | ERG13 | -
hydroxymethylglutaryl CoA reductase (No1) | 3-hydroxy-3-methylglutaryl-CoA + 2 H+ + 2 NADPH + 1.15741e-05 prot_C5DFP3 → (R)-mevalonate + CoA + 2 NADP(+) | cytoplasm | - | HMG1 | -
mevalonate kinase (atp) (No1) | (R)-mevalonate + ATP + 1.2684e-05 prot_C5DF50 → (R)-5-phosphomevalonic acid + ADP + H+ | cytoplasm | - | ERG12 | -
phosphomevalonate kinase (No1) | (R)-5-phosphomevalonic acid + ATP + 8.1699e-05 prot_C5DF69 → (R)-5-diphosphomevalonic acid + ADP | cytoplasm | - | ERG8 | -
mevalonate pyrophoshate decarboxylase (No1) | (R)-5-diphosphomevalonic acid + ATP + 5.6689e-05 prot_C5DC24 → ADP + CO2 + isopentenyl diphosphate + phosphate | cytoplasm | - | MVD1 | -
dimethylallyltranstransferase | isopentenyl diphosphate + prenyl diphosphate(3-) → diphosphate + geranyl diphosphate | cytoplasm | 2.5.1.1, 2.5.1.10 | ERG20 | -
geranyltranstransferase | geranyl diphosphate + isopentenyl diphosphate → farnesyl diphosphate + diphosphate | cytoplasm | 2.5.1.1, 2.5.1.10 | ERG20 | -
farnesyltranstransferase | farnesyl diphosphate + isopentenyl diphosphate → geranylgeranyl diphosphate + diphosphate | cytoplasm | 2.5.1.-, 2.5.1.1, 2.5.1.10, 2.5.1.29 | BTS1 | -
squalene synthase | 2 farnesyl diphosphate + H+ + NADPH → 2 diphosphate + NADP(+) + squalene | cytoplasm | 2.5.1.21 | ERG9 | -
isopentenyl-diphosphate D-isomerase | isopentenyl diphosphate → prenyl diphosphate(3-) | cytoplasm | 5.3.3.2 | IDI1 | -
isopentenyl-diphosphate D-isomerase (reversible) | prenyl diphosphate(3-) → isopentenyl diphosphate | cytoplasm | 5.3.3.2 | IDI1 | -
mevalonate kinase (ctp) (No1) | (R)-mevalonate + CTP + 1.2684e-05 prot_C5DF50 → (R)-5-phosphomevalonic acid + CDP + H+ | cytoplasm | - | ERG12 | -
nucleoside diphosphate kinase (No1) | ATP + CDP + 1.0522e-06 prot_C5DCL3 → ADP + CTP | cytoplasm | - | YNK1 | -
mevalonate kinase (gtp) (No1) | (R)-mevalonate + GTP + 1.2684e-05 prot_C5DF50 → (R)-5-phosphomevalonic acid + GDP + H+ | cytoplasm | - | ERG12 | -
mevalonate kinase (UTP) (No1) | (R)-mevalonate + UTP + 1.2684e-05 prot_C5DF50 → (R)-5-phosphomevalonic acid + H+ + UDP | cytoplasm | - | ERG12 | -
mitochondrial alcohol dehydrogenase | acetaldehyde + H+ + NADH → ethanol + NAD | mitochondrion | 1.1.1.1 | ADH4 or ADH3 | -
aldehyde dehydrogenase (2-methylbutanol, NAD) | 2-methylbutanal + H+ + NADH → 2-methylbutanol + NAD | mitochondrion | 1.1.1.1 | ADH4 or ADH3 | -
aldehyde dehydrogenase (2-phenylethanol, NAD) | H+ + NADH + phenylacetaldehyde → 2-phenylethanol + NAD | mitochondrion | 1.1.1.1 | ADH4 or ADH3 | -
aldehyde dehydrogenase (2-phenylethanol, NADP) | H+ + NADPH + phenylacetaldehyde → 2-phenylethanol + NADP(+) | cytoplasm | 1.1.1.2 | ADH7 or ADH6 | -
aldehyde dehydrogenase (3-aminopropanal, NAD) | 3-aminopropanal + H2O + NAD → beta-alanine + 2 H+ + NADH | cytoplasm | 1.2.1.3 | HFD1 or ALD3 or ALD2 | -
pantothenate synthase | (R)-pantoate + ATP + beta-alanine → (R)-pantothenate + AMP + diphosphate + H+ | cytoplasm | 6.3.2.1 | PAN6 | -
aldehyde dehydrogenase (acetylaldehyde, NAD) | acetaldehyde + H2O + NAD → acetate + 2 H+ + NADH | mitochondrion | 1.2.1.5 | ALD4 | -
acetyl-CoA synthetase (No1) | acetate [mitochondrion] + ATP [mitochondrion] + CoA [mitochondrion] + 2.9551e-08 prot_C5DMS2 [cytoplasm] → acetyl-CoA [mitochondrion] + AMP [mitochondrion] + diphosphate [mitochondrion] | several | - | ACS1 | -
2-isopropylmalate synthase | 3-methyl-2-oxobutanoate + acetyl-CoA + H2O → 2-isopropylmalate + CoA + H+ | mitochondrion | 2.3.3.13 | LEU4 | -
acetyl-CoA C-acetyltransferase | 2 acetyl-CoA → acetoacetyl-CoA + CoA | mitochondrion | 2.3.1.9 | ERG10 | -
acetyl-CoA C-acetyltransferase (reversible) | acetoacetyl-CoA + CoA → 2 acetyl-CoA | mitochondrion | 2.3.1.9 | ERG10 | -